A KEGG organism pathway
Organism: Rhizobium jaguaris (Prokaryotes > Bacteria > Alphaproteobacteria > Rhizobium)
Projected from a reference pathway through KEGG orthologs, so not all of it need apply to this organism.

Reactions
Urea => CO2. Urea + H2O <=> CO2 + 2 Ammonia (R00131, EC 3.5.1.5). Catalysed by urease subunit alpha: ureC (CCGE525_15875); urease subunit beta: CCGE525_15890; urease subunit gamma: CCGE525_15895.
Urea-1-carboxylate => CO2. Urea-1-carboxylate + H2O <=> 2 CO2 + 2 Ammonia (R00005, EC 3.5.1.54). Catalysed by allophanate hydrolase: atzF (CCGE525_31085).
Urea => HCO3-. Urea + 2 H2O <=> HCO3- + 2 Ammonia (R13420, EC 3.5.1.5). Catalysed by urease subunit alpha: ureC; urease subunit beta: CCGE525_15890; urease subunit gamma: CCGE525_15895.
Biuret => Urea-1-carboxylate. Biuret + H2O <=> Urea-1-carboxylate + Ammonia (R05563, EC 3.5.1.84). Catalysed by biuret amidohydrolase: CCGE525_31065.
Triuret + H2O <=> 1-Carboxybiuret + Ammonia (R13636, EC 3.5.2.-). Catalysed by triuret hydrolase: CCGE525_31075.

The pathway described above: Atrazine degradation - Rhizobium jaguaris
KEGG pathway rjg00791
Class: Metabolism > Xenobiotics biodegradation and metabolism
